Selenocompound metabolism in unclassified Clostridiales 5 (metagenomic species pangenome msp_1029)
Subsystem of Gut microbiome atlas model msp_1029, a genome-scale metabolic model of unclassified Clostridiales 5 (metagenomic species pangenome msp_1029). It holds 7 reactions.
The model file names no subsystems; reactions are grouped by the subsystem or pathway that their identifiers have in BiGG, VMH, KEGG or MetaCyc, so a group may be only a fragment of its pathway.

1. Selenomethionine methanethiol-lyase (deaminating) (rxn03263), EC 4.4.1.11
   H2O + Selenomethionine <=> NH3 + 2-Oxobutyrate + Methaneselenol  (cytosol)

2. O-Succinyl-L-homoserine succinate-lyase (adding cysteine) (rxn03383), EC 2.5.1.48
   Selenocysteine + O-Succinylhomoserine <=> Succinate + H+ + Selenocystathionine  (cytosol)

3. Selenocystathionine L-homocysteine-lyase (deaminating) (rxn03379), EC 4.4.1.8
   H2O + Selenocystathionine => NH3 + Pyruvate + Selenohomocysteine  (cytosol)

4. O-Phosphorylhomoserine succinate-lyase (adding cysteine) (rxn06820), EC 2.5.1.48
   Selenocysteine + O-Phosphorylhomoserine <=> Phosphate + H+ + Selenocystathionine  (cytosol)

5. Hydrogen selenide:NADP+ oxidoreductase (rxn11571), EC 1.8.1.-
   3 NADPH + 3 H+ + Selenite => 3 H2O + 3 NADP + Selenide  (cytosol)

6. ATP:selenide, water phosphotransferase (rxn02569), EC 2.7.9.3
   H2O + ATP + Selenide <=> Phosphate + AMP + 2 H+ + Selenophosphate  (cytosol)

7. selenocysteine synthase (rxn09244), EC 2.9.1.1
   2 H+ + Selenophosphate + L-Seryl-tRNA(Sec) <=> Phosphate + L-Selenocysteinyl-tRNA(Sec)  (cytosol)